Organism: Hordeum vulgare
Source: PlantRegMap
Method: promoter motif matches that lie in conserved elements or pass the FunTFBS conservation filter

Targets with a functional binding site (FunTFBS) (8):
MLOC_12473, MLOC_13881, MLOC_26843, MLOC_38843, MLOC_46530, MLOC_54188, MLOC_8076, MLOC_8583

Targets with a motif in a conserved element (52):
MLOC_71337 MLOC_70751 MLOC_51928 MLOC_51834 MLOC_67548 MLOC_65674 MLOC_38460 MLOC_12609 MLOC_74468 MLOC_47615 MLOC_47822 MLOC_13682 MLOC_70399 MLOC_4614 MLOC_14713 MLOC_16329 MLOC_61537 MLOC_9163 MLOC_67102 MLOC_64597 MLOC_74055 MLOC_64575 MLOC_65672 MLOC_36886 MLOC_7945
MLOC_61146 MLOC_65231 MLOC_52254 MLOC_31107 MLOC_37752 MLOC_58078 MLOC_13639 MLOC_7554 MLOC_78198 MLOC_5314 MLOC_76264 MLOC_71396 MLOC_64852 MLOC_74758 MLOC_67484 MLOC_65226 MLOC_54129 MLOC_57041 MLOC_29242 MLOC_53011 MLOC_8793 MLOC_16481 MLOC_74948 MLOC_63514 MLOC_10225
MLOC_58456 MLOC_77150

Regulon: MLOC_69727 targets
